Amino acid metabolism > biosynthesis > aspartate family > aspartate-derived amino acids > isoleucine > dihydroxy-acid dehydratase
Ceratophyllum demersum, MapMan bin assignment (PLAZA 5.0)

Identifier: 4.1.2.2.8.5
Parent bin: Amino acid metabolism > biosynthesis > aspartate family > aspartate-derived amino acids > isoleucine

Genes assigned to this bin (1):
- CDE04G1626
